# Bacterial chemotaxis - Phreatobacter stygius
KEGG pathway pstg02030
Organism: Phreatobacter stygius (Prokaryotes > Bacteria > Alphaproteobacteria > Phreatobacter)
Derived from the reference map by orthology, which does not show that the pathway is active here.
Class: Cellular Processes > Cell motility

Chemotaxis is the process by which cells sense chemical gradients in their environment and then move towards more favorable conditions. In chemotaxis, events at the receptors control autophosphorylation of the CheA histidine kinase, and the phosphohistidine is the substrate for the response regulator CheY, which catalyzes the transfer of the phosphoryl group to a conserved aspartate. The resulting CheY-P can interact with the switch mechanism in the motor. This interaction causes a change in behavior, such as in direction or speed of rotation of flagella.

## Interactions and regulation (reference wiring, genes placed by orthology)
Key: -> activation, -| inhibition, => induced expression, =| repressed expression, --- binding, -+- dissociation, ..> indirect effect, -/- lost interaction, ... state change.
E8M01_04210 [cheA] -> E8M01_15155 [cheY]; E8M01_04195 [cheB] (phosphorylation)
E8M01_04195 [cheB] -> E8M01_15565 [mcp] (demethylation, inhibition)
E8M01_15565 [mcp] -> E8M01_04210 [cheA]
E8M01_15155 [cheY] ..> the complex of fliN + fliM + fliG
the complex of fliN + fliM + fliG ..> the complex of E8M01_33715 [motA] + E8M01_17215 [motB]/E8M01_33720 [motB]
E8M01_04190 [cheR] -> E8M01_15565 [mcp] (methylation, inhibition)
fliN -| E8M01_15155 [cheY] (dephosphorylation)
D-Ribose -> E8M01_14545 [rbsB]

## Genes
E8M01_04190: chemotaxis protein CheR [K00575; EC 2.1.1.80]
fliG (E8M01_05890): flagellar motor switch protein FliG [K02410]
fliM (E8M01_01290): flagellar motor switch protein FliM [K02416]
fliN (E8M01_05880): flagellar motor switch protein FliN [K02417]
fliN (E8M01_30075): flagellar motor switch protein FliN [K02417]
E8M01_33715: flagellar motor protein PomA [K02556]
E8M01_17215: peptidoglycan -binding protein [K02557]
E8M01_33720: hypothetical protein [K02557]
E8M01_15565: HAMP domain-containing protein [K03406]
E8M01_04210: hybrid sensor histidine kinase/response regulator [K03407; EC 2.7.13.3]
E8M01_04195: chemotaxis response regulator protein-glutamate methylesterase [K03412; EC 3.1.1.61, 3.5.1.44]
E8M01_15155: response regulator [K03413]
E8M01_14545: sugar ABC transporter substrate-binding protein [K10439]
